Protein glycosylation in Talaromyces rugulosus

Class: Protein modification. Proteins placed by automatic annotation (unreviewed entries).

Member: dolichyl-phosphate-mannose--protein mannosyltransferase (EC 2.4.1.109). Genes: TRUGW13939_07900 (A0A7H8R2Z1), TRUGW13939_11165 (A0A7H8RC29)
  a di-trans,poly-cis-dolichyl beta-D-mannosyl phosphate + L-seryl-[protein] = 3-O-(alpha-D-mannosyl)-L-seryl-[protein] + a di-trans,poly-cis-dolichyl phosphate + H(+) [RHEA:17377]
  a di-trans,poly-cis-dolichyl beta-D-mannosyl phosphate + L-threonyl-[protein] = 3-O-(alpha-D-mannosyl)-L-threonyl-[protein] + a di-trans,poly-cis-dolichyl phosphate + H(+) [RHEA:53396]
Member: dolichyl-phosphate beta-D-mannosyltransferase (EC 2.4.1.83). Genes: TRUGW13939_04363 (A0A7H8QUV0)
  a di-trans,poly-cis-dolichyl phosphate + GDP-alpha-D-mannose = a di-trans,poly-cis-dolichyl beta-D-mannosyl phosphate + GDP [RHEA:21184]
Member: dolichyl-diphosphooligosaccharide--protein glycotransferase (EC 2.4.99.18). Genes: TRUGW13939_01125 (A0A7H8QK40)
  a di-trans,poly-cis-dolichyl diphosphooligosaccharide + L-asparaginyl-[protein] = N(4)-(oligosaccharide-(1->4)-N-acetyl-beta-D-glucosaminyl-(1->4)-N-acetyl-beta-D-glucosaminyl)-L-asparaginyl-[protein] + a di-trans,poly-cis-dolichyl diphosphate + H(+) [RHEA:22980]
Member: GDP-Man:Man2GlcNAc2-PP-dolichol alpha-1,6-mannosyltransferase (EC 2.4.1.257); GDP-Man:Man1GlcNAc2-PP-dolichol alpha-1,3-mannosyltransferase (EC 2.4.1.132). Genes: TRUGW13939_05210 (A0A7H8QVR0)
  an alpha-D-Man-(1->3)-beta-D-Man-(1->4)-beta-D-GlcNAc-(1->4)-alpha-D-GlcNAc-diphospho-di-trans,poly-cis-dolichol + GDP-alpha-D-mannose = an alpha-D-Man-(1->3)-[alpha-D-Man-(1->6)]-beta-D-Man-(1->4)-beta-D-GlcNAc-(1->4)-alpha-D-GlcNAc-diphospho-di-trans,poly-cis-dolichol + GDP + H(+) [RHEA:29519]
  a beta-D-Man-(1->4)-beta-D-GlcNAc-(1->4)-alpha-D-GlcNAc-diphospho-di-trans,poly-cis-dolichol + GDP-alpha-D-mannose = an alpha-D-Man-(1->3)-beta-D-Man-(1->4)-beta-D-GlcNAc-(1->4)-alpha-D-GlcNAc-diphospho-di-trans,poly-cis-dolichol + GDP + H(+) [RHEA:29515]
Member: GDP-Man:Man3GlcNAc2-PP-dolichol alpha-1,2-mannosyltransferase (EC 2.4.1.131). Genes: TRUGW13939_03326 (A0A7H8QS03)
  an alpha-D-Man-(1->3)-[alpha-D-Man-(1->6)]-beta-D-Man-(1->4)-beta-D-GlcNAc-(1->4)-alpha-D-GlcNAc-diphospho-di-trans,poly-cis-dolichol + 2 GDP-alpha-D-mannose = an alpha-D-Man-(1->2)-alpha-D-Man-(1->2)-alpha-D-Man-(1->3)-[alpha-D-Man-(1->6)]-beta-D-Man-(1->4)-beta-D-GlcNAc-(1->4)-alpha-D-GlcNAc-diphospho-di-trans,poly-cis-dolichol + 2 GDP + 2 H(+) [RHEA:29523]
Member: dolichyl-P-Man:Man5GlcNAc2-PP-dolichol alpha-1,3-mannosyltransferase (EC 2.4.1.258). Genes: TRUGW13939_05668 (A0A7H8R0Y2)
  an alpha-D-Man-(1->2)-alpha-D-Man-(1->2)-alpha-D-Man-(1->3)-[alpha-D-Man-(1->6)]-beta-D-Man-(1->4)-beta-D-GlcNAc-(1->4)-alpha-D-GlcNAc-diphospho-di-trans,poly-cis-dolichol + a di-trans,poly-cis-dolichyl beta-D-mannosyl phosphate = an alpha-D-Man-(1->2)-alpha-D-Man-(1->2)-alpha-D-Man-(1->3)-[alpha-D-Man-(1->3)-alpha-D-Man-(1->6)]-beta-D-Man-(1->4)-beta-D-GlcNAc-(1->4)-alpha-D-GlcNAc-diphospho-di-trans,poly-cis-dolichol + a di-trans,poly-cis-dolichyl phosphate + H(+) [RHEA:29527]
Member: dolichyl-P-Man:Man7GlcNAc2-PP-dolichol alpha-1,6-mannosyltransferase (EC 2.4.1.260). Genes: TRUGW13939_02644 (A0A7H8QNK5)
  an alpha-D-Man-(1->2)-alpha-D-Man-(1->2)-alpha-D-Man-(1->3)-[alpha-D-Man-(1->2)-alpha-D-Man-(1->3)-alpha-D-Man-(1->6)]-beta-D-Man-(1->4)-beta-D-GlcNAc-(1->4)-alpha-D-GlcNAc-diphospho-di-trans,poly-cis-dolichol + a di-trans,poly-cis-dolichyl beta-D-mannosyl phosphate = an alpha-D-Man-(1->2)-alpha-D-Man-(1->2)-alpha-D-Man-(1->3)-[alpha-D-Man-(1->2)-alpha-D-Man-(1->3)-[alpha-D-Man-(1->6)]-alpha-D-Man-(1->6)]-beta-D-Man-(1->4)-beta-D-GlcNAc-(1->4)-alpha-D-GlcNAc-diphospho-di-trans,poly-cis-dolichol + a di-trans,poly-cis-dolichyl phosphate + H(+) [RHEA:29535]
Member: dolichyl-P-Glc:Glc2Man9GlcNAc2-PP-dolichol alpha-1,2-glucosyltransferase (EC 2.4.1.256). Genes: TRUGW13939_07770 (A0A7H8R2L6)
  an alpha-D-Glc-(1->3)-alpha-D-Glc-(1->3)-alpha-D-Man-(1->2)-alpha-D-Man-(1->2)-alpha-D-Man-(1->3)-[alpha-D-Man-(1->2)-alpha-D-Man-(1->3)-[alpha-D-Man-(1->2)-alpha-D-Man-(1->6)]-alpha-D-Man-(1->6)]-beta-D-Man-(1->4)-beta-D-GlcNAc-(1->4)-alpha-D-GlcNAc-diphospho-di-trans,poly-cis-dolichol + a di-trans,poly-cis-dolichyl beta-D-glucosyl phosphate = a alpha-D-Glc-(1->2)-alpha-D-Glc-(1->3)-alpha-D-Glc-(1->3)-alpha-D-Man-(1->2)-alpha-D-Man-(1->2)-alpha-D-Man-(1->3)-[alpha-D-Man-(1->2)-alpha-D-Man-(1->3)-[alpha-D-Man-(1->2)-alpha-D-Man-(1->6)]-alpha-D-Man-(1->6)]-beta-D-Man-(1->4)-beta-D-GlcNAc-(1->4)-alpha-D-GlcNAc-diphospho-di-trans,poly-cis-dolichol + a di-trans,poly-cis-dolichyl phosphate + H(+) [RHEA:29543]
Member: dolichyl-phosphate-mannose--protein mannosyltransferase (EC 2.4.1.109). Genes: TRUGW13939_01131 (A0A7H8QJD5)
  a di-trans,poly-cis-dolichyl beta-D-mannosyl phosphate + L-threonyl-[protein] = 3-O-(alpha-D-mannosyl)-L-threonyl-[protein] + a di-trans,poly-cis-dolichyl phosphate + H(+) [RHEA:53396]
  a di-trans,poly-cis-dolichyl beta-D-mannosyl phosphate + L-seryl-[protein] = 3-O-(alpha-D-mannosyl)-L-seryl-[protein] + a di-trans,poly-cis-dolichyl phosphate + H(+) [RHEA:17377]
Member: mannosyl-oligosaccharide 1,2-alpha-mannosidase (EC 3.2.1.113). Genes: TRUGW13939_09282 (A0A7H8R7E2), TRUGW13939_09818 (A0A7H8R968), TRUGW13939_10287 (A0A7H8R9M5), TRUGW13939_09019 (A0A7H8RBG9), TRUGW13939_11151 (A0A7H8RDB0)
  N(4)-(alpha-D-Man-(1->2)-alpha-D-Man-(1->2)-alpha-D-Man-(1->3)-[alpha-D-Man-(1->2)-alpha-D-Man-(1->3)-[alpha-D-Man-(1->2)-alpha-D-Man-(1->6)]-alpha-D-Man-(1->6)]-beta-D-Man-(1->4)-beta-D-GlcNAc-(1->4)-beta-D-GlcNAc)-L-asparaginyl-[protein] (N-glucan mannose isomer 9A1,2,3B1,2,3) + 4 H2O = N(4)-(alpha-D-Man-(1->3)-[alpha-D-Man-(1->3)-[alpha-D-Man-(1->6)]-alpha-D-Man-(1->6)]-beta-D-Man-(1->4)-beta-D-GlcNAc-(1->4)-beta-D-GlcNAc)-L-asparaginyl-[protein] (N-glucan mannose isomer 5A1,2) + 4 beta-D-mannose [RHEA:56008]
  N(4)-(alpha-D-Man-(1->2)-alpha-D-Man-(1->2)-alpha-D-Man-(1->3)-[alpha-D-Man-(1->3)-[alpha-D-Man-(1->2)-alpha-D-Man-(1->6)]-alpha-D-Man-(1->6)]-beta-D-Man-(1->4)-beta-D-GlcNAc-(1->4)-beta-D-GlcNAc)-L-asparaginyl-[protein] (N-glucan mannose isomer 8A1,2,3B1,3) + 3 H2O = N(4)-(alpha-D-Man-(1->3)-[alpha-D-Man-(1->3)-[alpha-D-Man-(1->6)]-alpha-D-Man-(1->6)]-beta-D-Man-(1->4)-beta-D-GlcNAc-(1->4)-beta-D-GlcNAc)-L-asparaginyl-[protein] (N-glucan mannose isomer 5A1,2) + 3 beta-D-mannose [RHEA:56028]
Member: polyprenal reductase (EC 1.3.1.94). Genes: TRUGW13939_03718 (A0A7H8QUD8)
  a di-trans,poly-cis-dolichal + NADP(+) = a di-trans,poly-cis-polyprenal + NADPH + H(+) [RHEA:80727]
Other members. Genes: TRUGW13939_00366 (A0A7H8QH59), TRUGW13939_00565 (A0A7H8QHW4), TRUGW13939_00754 (A0A7H8QI61), TRUGW13939_01790 (A0A7H8QLN7), TRUGW13939_01999 (A0A7H8QLU4), TRUGW13939_02098 (A0A7H8QMC5), TRUGW13939_03644 (A0A7H8QRN0), TRUGW13939_05010 (A0A7H8QV57), TRUGW13939_06036 (A0A7H8QYZ3), TRUGW13939_07755 (A0A7H8R2K6), TRUGW13939_08119 (A0A7H8R884), TRUGW13939_10652 (A0A7H8RAQ3), TRUGW13939_10741 (A0A7H8RAU0), TRUGW13939_09341 (A0A7H8RCC0), TRUGW13939_11401 (A0A7H8RE01)
